# Base excision repair - Pseudomonas triclosanedens
KEGG pathway ptrl03410
Organism: Pseudomonas triclosanedens (Prokaryotes > Bacteria > other Gammaproteobacteria > Pseudomonas)
Genes are placed on KEGG's reference pathway by orthology. The organism may not use every step.
Only part of this genome's gene assignments is listed here.
Class: Genetic Information Processing > Replication and repair

Genes
* xthA (OU419_12960): exodeoxyribonuclease III [K01142; EC 3.1.11.2]
* OU419_27775: exodeoxyribonuclease III [K01142; EC 3.1.11.2]
* OU419_00045: DNA-3-methyladenine glycosylase I [K01246; EC 3.2.2.20]
* OU419_11575: DNA-3-methyladenine glycosylase [K01247; EC 3.2.2.21]
* ligA (OU419_18625): NAD-dependent DNA ligase LigA [K01972; EC 6.5.1.2]
* polA (OU419_00960): DNA polymerase I [K02335; EC 2.7.7.7]
* mutY (OU419_26580): A/G-specific adenine glycosylase [K03575; EC 3.2.2.31]
* ung (OU419_07050): uracil-DNA glycosylase [K03648; EC 3.2.2.27]
* OU419_03765: DNA-3-methyladenine glycosylase [K03652; EC 3.2.2.21]
* recJ (OU419_21775): single-stranded-DNA-specific exonuclease [K07462; EC 3.1.-.-]
* mutM (OU419_02000): bifunctional DNA-formamidopyrimidine glycosylase/DNA-(apurinic or apyrimidinic site) lyase [K10563; EC 3.2.2.23, 4.2.99.18]
* nth (OU419_07585): endonuclease III [K10773; EC 3.2.2.-, 4.2.99.18]
